A KEGG organism pathway
Organism: Zonotrichia leucophrys gambelii (white-crowned sparrow) (Eukaryotes > Animals > Birds > Passeriformes)
Derived from the reference map by orthology, which does not show that the pathway is active here.
Only part of this genome's gene assignments is listed here.

## Genes
- SRP14 (135448275): signal recognition particle subunit SRP14 [K03104]
- SRP19 (135459548): signal recognition particle subunit SRP19 [K03105]
- SRP54 (135448067): signal recognition particle subunit SRP54 [K03106; EC 3.6.5.4]
- SRP68 (135455435): signal recognition particle subunit SRP68 [K03107]
- SRP72 (135446764): signal recognition particle subunit SRP72 [K03108]
- SRP9 (135446058): signal recognition particle subunit SRP9 [K03109]
- OXA1L (135441943): YidC/Oxa1 family membrane protein insertase [K03217]
- SEC61G (135443992): protein transport protein SEC61 subunit gamma and related proteins [K07342]
- SEC61B (135444284): protein transport protein SEC61 subunit beta [K09481]
- HSPA5 (135454883): endoplasmic reticulum chaperone BiP [K09490; EC 5.6.1.10]
- SEC63 (135445417): translocation protein SEC63 [K09540]
- IMMP1L (135449098): mitochondrial inner membrane protease subunit 1 [K09647; EC 3.4.21.-]
- IMMP2L (135442626): mitochondrial inner membrane protease subunit 2 [K09648; EC 3.4.21.-]
- SEC61A2 (135442800): protein transport protein SEC61 subunit alpha [K10956]
- SEC61A1 (135453247): protein transport protein SEC61 subunit alpha [K10956]
- SRPRB (135451809): signal recognition particle receptor subunit beta [K12272]
- SEC62 (135451787): translocation protein SEC62 [K12275]
- SPCS1 (135453426): signal peptidase complex subunit 1 [K12946; EC 3.4.-.-]
- SPCS2 (135455700): signal peptidase complex subunit 2 [K12947; EC 3.4.-.-]
- SPCS3 (135446600): signal peptidase complex subunit 3 [K12948; EC 3.4.-.-]
- SEC11A (135452160): signal peptidase I [K13280; EC 3.4.21.89]
- SEC11C (135459776): signal peptidase I [K13280; EC 3.4.21.89]
- SRPRA (135457485): signal recognition particle receptor subunit alpha [K13431]
- SGTA (135458969): small glutamine-rich tetratricopeptide repeat-containing protein alpha [K16365]
- GET4 (135453998): Golgi to ER traffic protein 4 [K23387]
- TMEM208 (135452961): SRP-independent targeting protein 2 [K27164]

The pathway described above: Protein export - Zonotrichia leucophrys gambelii (white-crowned sparrow)
KEGG pathway zle03060
Class: Genetic Information Processing > Folding, sorting and degradation

The protein export is the active transport of proteins from the cytoplasm to the exterior of the cell, or to the periplasmic compartment in Gram-negative bacteria. The sec dependent pathway is the general protein export system that transports newly synthesized proteins into or across the cell membrane. The translocation channel is formed from a conserved trimeric membrane protein complex, called the Sec61/SecY complex. The twin-arginine translocation (Tat) pathway is another protein transport system that transports folded proteins in bacteria, archaea, and chloroplasts. Many Tat systems comprise three functionally different membrane proteins, TatA, TatB, and TatC, but TatA and TatE seem to have overlapping functions, with TatA having by far the more important role.
